Glycerophospholipid metabolism in Cecembia lonarensis LW9
Subsystem of EMBL GEMs Cecembia lonarensis LW9, a genome-scale metabolic model of Cecembia lonarensis LW9. It holds 96 reactions and 13 genes.
The model file names no subsystems; reactions are grouped by the subsystem or pathway that their identifiers have in BiGG, VMH, KEGG or MetaCyc, so a group may be only a fragment of its pathway.

1. 2-acyl-glycerophospho-glycerol acyltransferase (n-C14:1) (2AGPGAT141)
   2-Acyl-sn-glycero-3-phosphoglycerol (n-C14:1) + ATP + Tetradecenoate (n-C14:1) → AMP + Phosphatidylglycerol (ditetradec-7-enoyl, n-C14:1) + Diphosphate  (cytosol)

2. Glycerophosphodiester phosphodiesterase (Glycerophosphoglycerol) (GPDDA4), EC 3.1.4.46
   Glycerophosphoglycerol + H2O → Glycerol + Glycerol 3-phosphate + H+  (cytosol)
   Genes: WP_009185094.1 or WP_009185745.1 or WP_009186954.1

3. Glycerol-3-phosphate acyltransferase (C12:0) (G3PAT120), EC 2.3.1.15
   Dodecanoyl-ACP (n-C12:0ACP) + Glycerol 3-phosphate → 1-dodecanoyl-sn-glycerol 3-phosphate + Acyl carrier protein  (cytosol)

4. 1-tetradecanoyl-sn-glycerol 3-phosphate O-acyltransferase (n-C12:0) (AGPAT120), EC 2.3.1.51
   1-dodecanoyl-sn-glycerol 3-phosphate + Dodecanoyl-ACP (n-C12:0ACP) → Acyl carrier protein + 1,2-didodecanoyl-sn-glycerol 3-phosphate  (cytosol)
   Genes: WP_009184522.1 or WP_009184719.1

5. CDP-diacylglycerol synthetase (n-C12:0) (DASYN120), EC 2.7.7.41
   CTP + H+ + 1,2-didodecanoyl-sn-glycerol 3-phosphate → CDP-1,2-didodecanoylglycerol + Diphosphate  (cytosol)
   Genes: WP_040400329.1 or WP_040401364.1

6. Phosphatidylglycerol synthase (n-C12:0) (PGSA120), EC 2.7.8.5
   CDP-1,2-didodecanoylglycerol + Glycerol 3-phosphate → CMP + H+ + Phosphatidylglycerophosphate (didodecanoyl, n-C12:0)  (cytosol)

7. Phosphatidylglycerol phosphate phosphatase (n-C14:0) (PGPP120), EC 3.1.3.27
   H2O + Phosphatidylglycerophosphate (didodecanoyl, n-C12:0) → Phosphatidylglycerol (didodecanoyl, n-C12:0) + Phosphate  (cytosol)

8. Phosphatidylserine syntase (n-C12:0) (PSSA120), EC 2.7.8.8
   CDP-1,2-didodecanoylglycerol + L-Serine → CMP + H+ + Phosphatidylserine (didodecanoyl, n-C12:0)  (cytosol)
   Genes: WP_009184869.1

9. Phosphatidylserine decarboxylase (n-C12:0) (PSD120), EC 4.1.1.65
   H+ + Phosphatidylserine (didodecanoyl, n-C12:0) → CO2 + Phosphatidylethanolamine (didodecanoyl, n-C12:0)  (cytosol)
   Genes: WP_009184328.1

10. Glycerol-3-phosphate acyltransferase (C14:0) (G3PAT140), EC 2.3.1.15
   Glycerol 3-phosphate + Myristoyl-ACP (n-C14:0ACP) → 1-tetradecanoyl-sn-glycerol 3-phosphate + Acyl carrier protein  (cytosol)

11. 1-tetradecanoyl-sn-glycerol 3-phosphate O-acyltransferase (n-C14:0) (AGPAT140), EC 2.3.1.51
   1-tetradecanoyl-sn-glycerol 3-phosphate + Myristoyl-ACP (n-C14:0ACP) → Acyl carrier protein + 1,2-ditetradecanoyl-sn-glycerol 3-phosphate  (cytosol)
   Genes: WP_009184522.1

12. CDP-diacylglycerol synthetase (n-C14:0) (DASYN140), EC 2.7.7.41
   CTP + H+ + 1,2-ditetradecanoyl-sn-glycerol 3-phosphate → CDP-1,2-ditetradecanoylglycerol + Diphosphate  (cytosol)
   Genes: WP_040400329.1 or WP_040401364.1

13. Phosphatidylglycerol synthase (n-C14:0) (PGSA140)
   CDP-1,2-ditetradecanoylglycerol + Glycerol 3-phosphate → CMP + H+ + Phosphatidylglycerophosphate (ditetradecanoyl, n-C14:0)  (cytosol)

14. Phosphatidylglycerol phosphate phosphatase (n-C14:0) (PGPP140)
   H2O + Phosphatidylglycerophosphate (ditetradecanoyl, n-C14:0) → Phosphatidylglycerol (ditetradecanoyl, n-C14:0) + Phosphate  (cytosol)

15. Phosphatidylserine syntase (n-C14:0) (PSSA140)
   CDP-1,2-ditetradecanoylglycerol + L-Serine → CMP + H+ + Phosphatidylserine (ditetradecanoyl, n-C14:0)  (cytosol)
   Genes: WP_009184869.1

16. Phosphatidylserine decarboxylase (n-C14:0) (PSD140)
   H+ + Phosphatidylserine (ditetradecanoyl, n-C14:0) → CO2 + Phosphatidylethanolamine (ditetradecanoyl, n-C14:0)  (cytosol)
   Genes: WP_009184328.1

17. Glycerol-3-phosphate acyltransferase (C14:1) (G3PAT141), EC 2.3.1.15
   Glycerol 3-phosphate + Cis-tetradec-7-enoyl-[acyl-carrier protein] (n-C14:1) → 1-tetradec-7-enoyl-sn-glycerol 3-phosphate + Acyl carrier protein  (cytosol)

18. 1-tetradec-7-enoyl-sn-glycerol 3-phosphate O-acyltransferase (n-C14:1) (AGPAT141), EC 2.3.1.51
   1-tetradec-7-enoyl-sn-glycerol 3-phosphate + Cis-tetradec-7-enoyl-[acyl-carrier protein] (n-C14:1) → Acyl carrier protein + 1,2-ditetradec-7-enoyl-sn-glycerol 3-phosphate  (cytosol)
   Genes: WP_009184522.1

19. CDP-diacylglycerol synthetase (n-C14:1) (DASYN141), EC 2.7.7.41
   CTP + H+ + 1,2-ditetradec-7-enoyl-sn-glycerol 3-phosphate → CDP-1,2-ditetradec-7-enoylglycerol + Diphosphate  (cytosol)
   Genes: WP_040400329.1

20. Phosphatidylserine syntase (n-C14:1) (PSSA141)
   CDP-1,2-ditetradec-7-enoylglycerol + L-Serine → CMP + H+ + Phosphatidylserine (ditetradec-7-enoyl, n-C14:1)  (cytosol)
   Genes: WP_009184869.1

21. Phosphatidylserine decarboxylase (n-C14:1) (PSD141)
   H+ + Phosphatidylserine (ditetradec-7-enoyl, n-C14:1) → CO2 + Phosphatidylethanolamine (ditetradec-7-enoyl, n-C14:1)  (cytosol)
   Genes: WP_009184328.1

22. Glycerol-3-phosphate acyltransferase (C16:0) (G3PAT160), EC 2.3.1.15
   Glycerol 3-phosphate + Palmitoyl-ACP (n-C16:0ACP) → 1-hexadecanoyl-sn-glycerol 3-phosphate + Acyl carrier protein  (cytosol)

23. 1-hexadecanoyl-sn-glycerol 3-phosphate O-acyltransferase (n-C16:0) (AGPAT160), EC 2.3.1.51
   1-hexadecanoyl-sn-glycerol 3-phosphate + Palmitoyl-ACP (n-C16:0ACP) → Acyl carrier protein + 1,2-dihexadecanoyl-sn-glycerol 3-phosphate  (cytosol)
   Genes: WP_009184522.1 or WP_009184719.1

24. CDP-diacylglycerol synthetase (n-C16:0) (DASYN160), EC 2.7.7.41
   CTP + H+ + 1,2-dihexadecanoyl-sn-glycerol 3-phosphate → CDP-1,2-dihexadecanoylglycerol + Diphosphate  (cytosol)
   Genes: WP_040400329.1 or WP_040401364.1

25. Phosphatidylglycerol synthase (n-C16:0) (PGSA160), EC 2.7.8.5
   CDP-1,2-dihexadecanoylglycerol + Glycerol 3-phosphate → CMP + H+ + Phosphatidylglycerophosphate (dihexadecanoyl, n-C16:0)  (cytosol)

26. Phosphatidylglycerol phosphate phosphatase (n-C16:0) (PGPP160), EC 3.1.3.27
   H2O + Phosphatidylglycerophosphate (dihexadecanoyl, n-C16:0) → Phosphatidylglycerol (dihexadecanoyl, n-C16:0) + Phosphate  (cytosol)

27. Phosphatidylserine syntase (n-C16:0) (PSSA160), EC 2.7.8.8
   CDP-1,2-dihexadecanoylglycerol + L-Serine → CMP + H+ + Phosphatidylserine (dihexadecanoyl, n-C16:0)  (cytosol)
   Genes: WP_009184869.1

28. Phosphatidylserine decarboxylase (n-C16:0) (PSD160), EC 4.1.1.65
   H+ + Phosphatidylserine (dihexadecanoyl, n-C16:0) → CO2 + Phosphatidylethanolamine (dihexadecanoyl, n-C16:0)  (cytosol)
   Genes: WP_009184328.1

29. Glycerol-3-phosphate acyltransferase (C16:1) (G3PAT161), EC 2.3.1.15
   Glycerol 3-phosphate + Cis-hexadec-9-enoyl-[acyl-carrier protein] (n-C16:1) → 1-hexadec-9-enoyl-sn-glycerol 3-phosphate + Acyl carrier protein  (cytosol)

30. 1-hexadec-7-enoyl-sn-glycerol 3-phosphate O-acyltransferase (n-C16:1) (AGPAT161), EC 2.3.1.51
   1-hexadec-9-enoyl-sn-glycerol 3-phosphate + Cis-hexadec-9-enoyl-[acyl-carrier protein] (n-C16:1) → Acyl carrier protein + 1,2-dihexadec-9-enoyl-sn-glycerol 3-phosphate  (cytosol)
   Genes: WP_009184522.1 or WP_009184719.1

31. CDP-diacylglycerol synthetase (n-C16:1) (DASYN161), EC 2.7.7.41
   CTP + H+ + 1,2-dihexadec-9-enoyl-sn-glycerol 3-phosphate → CDP-1,2-dihexadec-9-enoylglycerol + Diphosphate  (cytosol)
   Genes: WP_040400329.1 or WP_040401364.1

32. Phosphatidylglycerol synthase (n-C16:1) (PGSA161), EC 2.7.8.5
   CDP-1,2-dihexadec-9-enoylglycerol + Glycerol 3-phosphate → CMP + H+ + Phosphatidylglycerophosphate (dihexadec-9-enoyl, n-C16:1)  (cytosol)

33. Phosphatidylglycerol phosphate phosphatase (n-C16:1) (PGPP161), EC 3.1.3.27
   H2O + Phosphatidylglycerophosphate (dihexadec-9-enoyl, n-C16:1) → Phosphatidylglycerol (dihexadec-9-enoyl, n-C16:1) + Phosphate  (cytosol)

34. Phosphatidylserine syntase (n-C16:1) (PSSA161), EC 2.7.8.8
   CDP-1,2-dihexadec-9-enoylglycerol + L-Serine → CMP + H+ + Phosphatidylserine (dihexadec-9-enoyl, n-C16:1)  (cytosol)
   Genes: WP_009184869.1

35. Phosphatidylserine decarboxylase (n-C16:1) (PSD161), EC 4.1.1.65
   H+ + Phosphatidylserine (dihexadec-9-enoyl, n-C16:1) → CO2 + Phosphatidylethanolamine (dihexadec-9enoyl, n-C16:1)  (cytosol)
   Genes: WP_009184328.1

36. Glycerol-3-phosphate acyltransferase (C18:0) (G3PAT180), EC 2.3.1.15
   Glycerol 3-phosphate + Octadecanoyl-ACP (n-C18:0ACP) → 1-octadecanoyl-sn-glycerol 3-phosphate + Acyl carrier protein  (cytosol)

37. 1-octadecanoyl-sn-glycerol 3-phosphate O-acyltransferase (n-C18:0) (AGPAT180), EC 2.3.1.51
   1-octadecanoyl-sn-glycerol 3-phosphate + Octadecanoyl-ACP (n-C18:0ACP) → Acyl carrier protein + 1,2-dioctadecanoyl-sn-glycerol 3-phosphate  (cytosol)
   Genes: WP_009184522.1 or WP_009184719.1

38. CDP-diacylglycerol synthetase (n-C18:0) (DASYN180), EC 2.7.7.41
   CTP + H+ + 1,2-dioctadecanoyl-sn-glycerol 3-phosphate → CDP-1,2-dioctadecanoylglycerol + Diphosphate  (cytosol)
   Genes: WP_040400329.1 or WP_040401364.1

39. Phosphatidylglycerol synthase (n-C18:0) (PGSA180), EC 2.7.8.5
   CDP-1,2-dioctadecanoylglycerol + Glycerol 3-phosphate → CMP + H+ + Phosphatidylglycerophosphate (dioctadecanoyl, n-C18:0)  (cytosol)

40. Phosphatidylglycerol phosphate phosphatase (n-C18:0) (PGPP180), EC 3.1.3.27
   H2O + Phosphatidylglycerophosphate (dioctadecanoyl, n-C18:0) → Phosphatidylglycerol (dioctadecanoyl, n-C18:0) + Phosphate  (cytosol)

41. Phosphatidylserine syntase (n-C18:0) (PSSA180), EC 2.7.8.8
   CDP-1,2-dioctadecanoylglycerol + L-Serine → CMP + H+ + Phosphatidylserine (dioctadecanoyl, n-C18:0)  (cytosol)
   Genes: WP_009184869.1

42. Phosphatidylserine decarboxylase (n-C18:0) (PSD180), EC 4.1.1.65
   H+ + Phosphatidylserine (dioctadecanoyl, n-C18:0) → CO2 + Phosphatidylethanolamine (dioctadecanoyl, n-C18:0)  (cytosol)
   Genes: WP_009184328.1

43. Glycerol-3-phosphate acyltransferase (C18:1) (G3PAT181), EC 2.3.1.15
   Glycerol 3-phosphate + Cis-octadec-11-enoyl-[acyl-carrier protein] (n-C18:1) → 1-octadec-11-enoyl-sn-glycerol 3-phosphate + Acyl carrier protein  (cytosol)

44. 1-octadec-7-enoyl-sn-glycerol 3-phosphate O-acyltransferase (n-C18:1) (AGPAT181), EC 2.3.1.51
   1-octadec-11-enoyl-sn-glycerol 3-phosphate + Cis-octadec-11-enoyl-[acyl-carrier protein] (n-C18:1) → Acyl carrier protein + 1,2-dioctadec-11-enoyl-sn-glycerol 3-phosphate  (cytosol)
   Genes: WP_009184522.1 or WP_009184719.1

45. CDP-diacylglycerol synthetase (n-C18:1) (DASYN181), EC 2.7.7.41
   CTP + H+ + 1,2-dioctadec-11-enoyl-sn-glycerol 3-phosphate → CDP-1,2-dioctadec-11-enoylglycerol + Diphosphate  (cytosol)
   Genes: WP_040400329.1 or WP_040401364.1

46. Phosphatidylglycerol synthase (n-C18:1) (PGSA181), EC 2.7.8.5
   CDP-1,2-dioctadec-11-enoylglycerol + Glycerol 3-phosphate → CMP + H+ + Phosphatidylglycerophosphate (dioctadec-11-enoyl, n-C18:1)  (cytosol)

47. Phosphatidylglycerol phosphate phosphatase (n-C18:1) (PGPP181), EC 3.1.3.27
   H2O + Phosphatidylglycerophosphate (dioctadec-11-enoyl, n-C18:1) → Phosphatidylglycerol (dioctadec-11-enoyl, n-C18:1) + Phosphate  (cytosol)

48. Phosphatidylserine syntase (n-C18:1) (PSSA181), EC 2.7.8.8
   CDP-1,2-dioctadec-11-enoylglycerol + L-Serine → CMP + H+ + Phosphatidylserine (dioctadec-11-enoyl, n-C18:1)  (cytosol)
   Genes: WP_009184869.1

49. Phosphatidylserine decarboxylase (n-C18:1) (PSD181), EC 4.1.1.65
   H+ + Phosphatidylserine (dioctadec-11-enoyl, n-C18:1) → CO2 + Phosphatidylethanolamine (dioctadec-11-enoyl, n-C18:1)  (cytosol)
   Genes: WP_009184328.1

50. Glycerol-3-phosphate dehydrogenase (NAD) (G3PD1), EC 1.1.1.94
   Glycerol 3-phosphate + Nicotinamide adenine dinucleotide ⇌ Dihydroxyacetone phosphate + H+ + Nicotinamide adenine dinucleotide - reduced  (cytosol)
   Genes: WP_009183420.1 or WP_009185917.1

51. Lysophospholipase L2 (2-acylglycerophosphoethanolamine, n-C16:0) (LPLIPAL2E160), EC 3.1.1.5
   2-Acyl-sn-glycero-3-phosphoethanolamine (n-C16:0) + H2O → Sn-Glycero-3-phosphoethanolamine + H+ + Hexadecanoate (n-C16:0)  (cytosol)
   Genes: WP_009186641.1

52. Glycerophosphodiester phosphodiesterase (Glycerophosphoethanolamine) (GPDDA2), EC 3.1.4.46
   Sn-Glycero-3-phosphoethanolamine + H2O → Ethanolamine + Glycerol 3-phosphate + H+  (cytosol)
   Genes: WP_009185094.1 or WP_009185745.1 or WP_009186954.1

53. Lysophospholipase L2 (2-acylglycerophosphoethanolamine, n-C18:0) (LPLIPAL2E180), EC 3.1.1.5
   2-Acyl-sn-glycero-3-phosphoethanolamine (n-C18:0) + H2O → Sn-Glycero-3-phosphoethanolamine + H+ + Octadecanoate (n-C18:0)  (cytosol)
   Genes: WP_009186641.1

54. Phosphatidylglycerol phosphate phosphatase (periplasm, n-C14:0) (PGPP120pp), EC 3.1.3.27
   H2O + Phosphatidylglycerophosphate (didodecanoyl, n-C12:0) → Phosphatidylglycerol (didodecanoyl, n-C12:0) + Phosphate  (periplasm)

55. Phospholipase A2 (phosphatidylglycerol, n-C12:0) (periplasm) (PLIPA2G120pp)
   H2O + Phosphatidylglycerol (didodecanoyl, n-C12:0) → 1-Acyl-sn-glycero-3-phosphoglycerol (n-C12:0) + Dodecanoate (n-C12:0) + H+  (periplasm)

56. Lysophospholipase L1 (2-acylglycerophosphoglycerol, n-C12:0) (periplasm) (LPLIPAL1G120pp)
   1-Acyl-sn-glycero-3-phosphoglycerol (n-C12:0) + H2O → Dodecanoate (n-C12:0) + Glycerophosphoglycerol + H+  (periplasm)
   Genes: WP_009183344.1

57. Phosphatidylglycerol phosphate phosphatase (periplasm, n-C14:0) (PGPP140pp)
   H2O + Phosphatidylglycerophosphate (ditetradecanoyl, n-C14:0) → Phosphatidylglycerol (ditetradecanoyl, n-C14:0) + Phosphate  (periplasm)

58. Phospholipase A2 (phosphatidylglycerol, n-C14:0) (periplasm) (PLIPA2G140pp)
   H2O + Phosphatidylglycerol (ditetradecanoyl, n-C14:0) → 1-Acyl-sn-glycero-3-phosphoglycerol (n-C14:0) + H+ + Tetradecanoate (n-C14:0)  (periplasm)

59. Lysophospholipase L1 (2-acylglycerophosphoglycerol, n-C14:0) (periplasm) (LPLIPAL1G140pp)
   1-Acyl-sn-glycero-3-phosphoglycerol (n-C14:0) + H2O → Glycerophosphoglycerol + H+ + Tetradecanoate (n-C14:0)  (periplasm)
   Genes: WP_009183344.1

60. Phospholipase A1 (phosphatidylglycerol, n-C14:1) (periplasm) (PLIPA1G141pp)
   H2O + Phosphatidylglycerol (ditetradec-7-enoyl, n-C14:1) → 2-Acyl-sn-glycero-3-phosphoglycerol (n-C14:1) + H+ + Tetradecenoate (n-C14:1)  (periplasm)

61. Phospholipase A2 (phosphatidate, n-C12:0) (periplasm) (PLIPA2A120pp), EC 3.1.1.4
   H2O + 1,2-didodecanoyl-sn-glycerol 3-phosphate → 1-dodecanoyl-sn-glycerol 3-phosphate + Dodecanoate (n-C12:0) + H+  (periplasm)

62. Lysophospholipase L1 (2-acylglycerophosphotidate, n-C12:0) (periplasm) (LPLIPAL1A120pp), EC 3.1.1.5
   1-dodecanoyl-sn-glycerol 3-phosphate + H2O → Dodecanoate (n-C12:0) + Glycerol 3-phosphate + H+  (periplasm)
   Genes: WP_009183344.1

63. Phospholipase A2 (phosphatidate, n-C14:0) (periplasm) (PLIPA2A140pp), EC 3.1.1.4
   H2O + 1,2-ditetradecanoyl-sn-glycerol 3-phosphate → 1-tetradecanoyl-sn-glycerol 3-phosphate + H+ + Tetradecanoate (n-C14:0)  (periplasm)

64. Lysophospholipase L1 (2-acylglycerophosphotidate, n-C14:0) (periplasm) (LPLIPAL1A140pp), EC 3.1.1.5
   1-tetradecanoyl-sn-glycerol 3-phosphate + H2O → Glycerol 3-phosphate + H+ + Tetradecanoate (n-C14:0)  (periplasm)
   Genes: WP_009183344.1

65. Phospholipase A2 (phosphatidate, n-C14:1) (periplasm) (PLIPA2A141pp), EC 3.1.1.4
   H2O + 1,2-ditetradec-7-enoyl-sn-glycerol 3-phosphate → 1-tetradec-7-enoyl-sn-glycerol 3-phosphate + H+ + Tetradecenoate (n-C14:1)  (periplasm)

66. Lysophospholipase L1 (2-acylglycerophosphotidate, n-C14:1) (periplasm) (LPLIPAL1A141pp), EC 3.1.1.5
   1-tetradec-7-enoyl-sn-glycerol 3-phosphate + H2O → Glycerol 3-phosphate + H+ + Tetradecenoate (n-C14:1)  (periplasm)
   Genes: WP_009183344.1

67. Phospholipase A2 (phosphatidate, n-C16:0) (periplasm) (PLIPA2A160pp), EC 3.1.1.4
   H2O + 1,2-dihexadecanoyl-sn-glycerol 3-phosphate → 1-hexadecanoyl-sn-glycerol 3-phosphate + H+ + Hexadecanoate (n-C16:0)  (periplasm)

68. Lysophospholipase L1 (2-acylglycerophosphotidate, n-C16:0) (periplasm) (LPLIPAL1A160pp), EC 3.1.1.5
   1-hexadecanoyl-sn-glycerol 3-phosphate + H2O → Glycerol 3-phosphate + H+ + Hexadecanoate (n-C16:0)  (periplasm)
   Genes: WP_009183344.1

69. Phospholipase A2 (phosphatidate, n-C16:1) (periplasm) (PLIPA2A161pp)
   H2O + 1,2-dihexadec-9-enoyl-sn-glycerol 3-phosphate → 1-hexadec-9-enoyl-sn-glycerol 3-phosphate + H+ + Hexadecenoate (n-C16:1)  (periplasm)

70. Lysophospholipase L1 (2-acylglycerophosphotidate, n-C16:1) (periplasm) (LPLIPAL1A161pp)
   1-hexadec-9-enoyl-sn-glycerol 3-phosphate + H2O → Glycerol 3-phosphate + H+ + Hexadecenoate (n-C16:1)  (periplasm)
   Genes: WP_009183344.1

71. Phospholipase A2 (phosphatidate, n-C18:0) (periplasm) (PLIPA2A180pp), EC 3.1.1.4
   H2O + 1,2-dioctadecanoyl-sn-glycerol 3-phosphate → 1-octadecanoyl-sn-glycerol 3-phosphate + H+ + Octadecanoate (n-C18:0)  (periplasm)

72. Lysophospholipase L1 (2-acylglycerophosphotidate, n-C18:0) (periplasm) (LPLIPAL1A180pp), EC 3.1.1.5
   1-octadecanoyl-sn-glycerol 3-phosphate + H2O → Glycerol 3-phosphate + H+ + Octadecanoate (n-C18:0)  (periplasm)
   Genes: WP_009183344.1

73. Phospholipase A2 (phosphatidate, n-C18:1) (periplasm) (PLIPA2A181pp)
   H2O + 1,2-dioctadec-11-enoyl-sn-glycerol 3-phosphate → 1-octadec-11-enoyl-sn-glycerol 3-phosphate + H+ + Octadecenoate (n-C18:1)  (periplasm)

74. Lysophospholipase L1 (2-acylglycerophosphotidate, n-C18:1) (periplasm) (LPLIPAL1A181pp)
   1-octadec-11-enoyl-sn-glycerol 3-phosphate + H2O → Glycerol 3-phosphate + H+ + Octadecenoate (n-C18:1)  (periplasm)
   Genes: WP_009183344.1

75. Phospholipase A2 (phosphatidylethanolamine, n-C12:0) (periplasm) (PLIPA2E120pp)
   H2O + Phosphatidylethanolamine (didodecanoyl, n-C12:0) → 1-Acyl-sn-glycero-3-phosphoethanolamine (n-C12:0) + Dodecanoate (n-C12:0) + H+  (periplasm)

76. Lysophospholipase L1 (2-acylglycerophosphoethanolamine, n-C12:0) (periplasm) (LPLIPAL1E120pp)
   1-Acyl-sn-glycero-3-phosphoethanolamine (n-C12:0) + H2O → Dodecanoate (n-C12:0) + Sn-Glycero-3-phosphoethanolamine + H+  (periplasm)
   Genes: WP_009183344.1

77. Phospholipase A2 (phosphatidylethanolamine, n-C14:0) (periplasm) (PLIPA2E140pp)
   H2O + Phosphatidylethanolamine (ditetradecanoyl, n-C14:0) → 1-Acyl-sn-glycero-3-phosphoethanolamine (n-C14:0) + H+ + Tetradecanoate (n-C14:0)  (periplasm)

78. Lysophospholipase L1 (2-acylglycerophosphoethanolamine, n-C14:0) (periplasm) (LPLIPAL1E140pp)
   1-Acyl-sn-glycero-3-phosphoethanolamine (n-C14:0) + H2O → Sn-Glycero-3-phosphoethanolamine + H+ + Tetradecanoate (n-C14:0)  (periplasm)
   Genes: WP_009183344.1

79. Phospholipase A2 (phosphatidylethanolamine, n-C14:1) (periplasm) (PLIPA2E141pp)
   H2O + Phosphatidylethanolamine (ditetradec-7-enoyl, n-C14:1) → 1-Acyl-sn-glycero-3-phosphoethanolamine (n-C14:1) + H+ + Tetradecenoate (n-C14:1)  (periplasm)

80. Lysophospholipase L1 (2-acylglycerophosphoethanolamine, n-C14:1) (periplasm) (LPLIPAL1E141pp)
   1-Acyl-sn-glycero-3-phosphoethanolamine (n-C14:1) + H2O → Sn-Glycero-3-phosphoethanolamine + H+ + Tetradecenoate (n-C14:1)  (periplasm)
   Genes: WP_009183344.1

81. Phospholipase A2 (phosphatidylethanolamine, n-C16:0) (periplasm) (PLIPA2E160pp)
   H2O + Phosphatidylethanolamine (dihexadecanoyl, n-C16:0) → 1-Acyl-sn-glycero-3-phosphoethanolamine (n-C16:0) + H+ + Hexadecanoate (n-C16:0)  (periplasm)

82. Lysophospholipase L1 (2-acylglycerophosphoethanolamine, n-C16:0) (periplasm) (LPLIPAL1E160pp)
   1-Acyl-sn-glycero-3-phosphoethanolamine (n-C16:0) + H2O → Sn-Glycero-3-phosphoethanolamine + H+ + Hexadecanoate (n-C16:0)  (periplasm)
   Genes: WP_009183344.1

83. Phospholipase A2 (phosphatidylethanolamine, n-C16:1) (periplasm) (PLIPA2E161pp)
   H2O + Phosphatidylethanolamine (dihexadec-9enoyl, n-C16:1) → 1-Acyl-sn-glycero-3-phosphoethanolamine (n-C16:1) + H+ + Hexadecenoate (n-C16:1)  (periplasm)

84. Lysophospholipase L1 (2-acylglycerophosphoethanolamine, n-C16:1) (periplasm) (LPLIPAL1E161pp)
   1-Acyl-sn-glycero-3-phosphoethanolamine (n-C16:1) + H2O → Sn-Glycero-3-phosphoethanolamine + H+ + Hexadecenoate (n-C16:1)  (periplasm)
   Genes: WP_009183344.1

85. Phospholipase A2 (phosphatidylethanolamine, n-C18:0) (periplasm) (PLIPA2E180pp)
   H2O + Phosphatidylethanolamine (dioctadecanoyl, n-C18:0) → 1-Acyl-sn-glycero-3-phosphoethanolamine (n-C18:0) + H+ + Octadecanoate (n-C18:0)  (periplasm)

86. Lysophospholipase L1 (2-acylglycerophosphoethanolamine, n-C18:0) (periplasm) (LPLIPAL1E180pp)
   1-Acyl-sn-glycero-3-phosphoethanolamine (n-C18:0) + H2O → Sn-Glycero-3-phosphoethanolamine + H+ + Octadecanoate (n-C18:0)  (periplasm)
   Genes: WP_009183344.1

87. Phospholipase A2 (phosphatidylethanolamine, n-C18:1) (periplasm) (PLIPA2E181pp)
   H2O + Phosphatidylethanolamine (dioctadec-11-enoyl, n-C18:1) → 1-Acyl-sn-glycero-3-phosphoethanolamine (n-C18:1) + H+ + Octadecenoate (n-C18:1)  (periplasm)

88. Lysophospholipase L1 (2-acylglycerophosphoethanolamine, n-C18:1) (periplasm) (LPLIPAL1E181pp)
   1-Acyl-sn-glycero-3-phosphoethanolamine (n-C18:1) + H2O → Sn-Glycero-3-phosphoethanolamine + H+ + Octadecenoate (n-C18:1)  (periplasm)
   Genes: WP_009183344.1

89. Phospholipase A2 (phosphatidylglycerol, n-C16:0) (periplasm) (PLIPA2G160pp)
   H2O + Phosphatidylglycerol (dihexadecanoyl, n-C16:0) → 1-Acyl-sn-glycero-3-phosphoglycerol (n-C16:0) + H+ + Hexadecanoate (n-C16:0)  (periplasm)

90. Lysophospholipase L1 (2-acylglycerophosphoglycerol, n-C16:0) (periplasm) (LPLIPAL1G160pp)
   1-Acyl-sn-glycero-3-phosphoglycerol (n-C16:0) + H2O → Glycerophosphoglycerol + H+ + Hexadecanoate (n-C16:0)  (periplasm)
   Genes: WP_009183344.1

91. Phospholipase A2 (phosphatidylglycerol, n-C16:1) (periplasm) (PLIPA2G161pp)
   H2O + Phosphatidylglycerol (dihexadec-9-enoyl, n-C16:1) → 1-Acyl-sn-glycero-3-phosphoglycerol (n-C16:1) + H+ + Hexadecenoate (n-C16:1)  (periplasm)

92. Lysophospholipase L1 (2-acylglycerophosphoglycerol, n-C16:1) (periplasm) (LPLIPAL1G161pp)
   1-Acyl-sn-glycero-3-phosphoglycerol (n-C16:1) + H2O → Glycerophosphoglycerol + H+ + Hexadecenoate (n-C16:1)  (periplasm)
   Genes: WP_009183344.1

93. Phospholipase A2 (phosphatidylglycerol, n-C18:0) (periplasm) (PLIPA2G180pp)
   H2O + Phosphatidylglycerol (dioctadecanoyl, n-C18:0) → 1-Acyl-sn-glycero-3-phosphoglycerol (n-C18:0) + H+ + Octadecanoate (n-C18:0)  (periplasm)

94. Lysophospholipase L1 (2-acylglycerophosphoglycerol, n-C18:0) (periplasm) (LPLIPAL1G180pp)
   1-Acyl-sn-glycero-3-phosphoglycerol (n-C18:0) + H2O → Glycerophosphoglycerol + H+ + Octadecanoate (n-C18:0)  (periplasm)
   Genes: WP_009183344.1

95. Phospholipase A2 (phosphatidylglycerol, n-C18:1) (periplasm) (PLIPA2G181pp)
   H2O + Phosphatidylglycerol (dioctadec-11-enoyl, n-C18:1) → 1-Acyl-sn-glycero-3-phosphoglycerol (n-C18:1) + H+ + Octadecenoate (n-C18:1)  (periplasm)

96. Lysophospholipase L1 (2-acylglycerophosphoglycerol, n-C18:1) (periplasm) (LPLIPAL1G181pp)
   1-Acyl-sn-glycero-3-phosphoglycerol (n-C18:1) + H2O → Glycerophosphoglycerol + H+ + Octadecenoate (n-C18:1)  (periplasm)
   Genes: WP_009183344.1